Wybutosine-tRNA(Phe) biosynthesis in Rhinoptilus africanus

Class: tRNA modification. Proteins placed by automatic annotation (unreviewed entries).

Member: tRNA(Phe) 7-[(3-amino-3-carboxypropyl)-4-demethylwyosine(37)-N(4)]-methyltransferase (EC 2.1.1.282). Genes: Tyw3 (RHIAFR_R09455, A0A7L1IA59)
  4-demethyl-7-[(3S)-3-amino-3-carboxypropyl]wyosine(37) in tRNA(Phe) + S-adenosyl-L-methionine = 7-[(3S)-3-amino-3-carboxypropyl]wyosine(37) in tRNA(Phe) + S-adenosyl-L-homocysteine + H(+) [RHEA:36635]
Member: tRNA(Phe) [7-(3-amino-3-carboxypropyl)wyosine(37)-O]-methyltransferase (EC 2.1.1.290); tRNA(Phe) {7-[3-amino-3-(methoxycarbonyl)propyl]wyosine(37)-N}-methoxycarbonyltransferase (EC 2.3.1.231). Genes: Lcmt2 (RHIAFR_R05549, A0A7L1J0E3)
  7-[(3S)-3-amino-3-carboxypropyl]wyosine(37) in tRNA(Phe) + S-adenosyl-L-methionine = 7-[(3S)-(3-amino-3-methoxycarbonyl)propyl]wyosine(37) in tRNA(Phe) + S-adenosyl-L-homocysteine [RHEA:36903]
  7-[(3S)-(3-amino-3-methoxycarbonyl)propyl]wyosine(37) in tRNA(Phe) + S-adenosyl-L-methionine + CO2 = wybutosine(37) in tRNA(Phe) + S-adenosyl-L-homocysteine + 2 H(+) [RHEA:37119]
